Pathway: Citrate cycle (TCA cycle) - Campylobacter porcelli
KEGG pathway camy00020
Organism: Campylobacter porcelli (Prokaryotes > Bacteria > Campylobacterota > Campylobacter)
Projected from a reference pathway through KEGG orthologs, so not all of it need apply to this organism.
Class: Metabolism > Carbohydrate metabolism

The citrate cycle (TCA cycle, Krebs cycle) is an important aerobic pathway for the final steps of the oxidation of carbohydrates and fatty acids. The cycle starts with acetyl-CoA, the activated form of acetate, derived from glycolysis and pyruvate oxidation for carbohydrates and from beta oxidation of fatty acids. The two-carbon acetyl group in acetyl-CoA is transferred to the four-carbon compound of oxaloacetate to form the six-carbon compound of citrate. In a series of reactions two carbons in citrate are oxidized to CO2 and the reaction pathway supplies NADH for use in the oxidative phosphorylation and other metabolic processes. The pathway also supplies important precursor metabolites including 2-oxoglutarate. At the end of the cycle the remaining four-carbon part is transformed back to oxaloacetate. According to the genome sequence data, many organisms seem to lack genes for the full cycle, but contain genes for specific segments.

## Citrate cycle, first carbon oxidation, oxaloacetate => 2-oxoglutarate (module M00010, complete in this genome)
1) Oxaloacetate + Acetyl-CoA <=> Citrate. Citrate + CoA <=> Acetyl-CoA + H2O + Oxaloacetate (R00351, EC 2.3.3.1). Catalysed by citrate synthase: gltA (CSUIS_0054).
2) Citrate <=> Isocitrate. Citrate <=> cis-Aconitate + H2O (R01325, EC 4.2.1.3). Catalysed by aconitate hydratase 2 / 2-methylisocitrate dehydratase: acnB (CSUIS_1093). Then: Isocitrate <=> cis-Aconitate + H2O (R01900, EC 4.2.1.3). Catalysed by aconitate hydratase 2 / 2-methylisocitrate dehydratase: acnB. Alternatively: Citrate <=> Isocitrate (R01324, EC 4.2.1.3). Catalysed by aconitate hydratase 2 / 2-methylisocitrate dehydratase: acnB.
3) Isocitrate => 2-Oxoglutarate. Isocitrate + NADP+ <=> Oxalosuccinate + NADPH + H+ (R01899, EC 1.1.1.42). Catalysed by isocitrate dehydrogenase: icd (CSUIS_0902). Then: Oxalosuccinate <=> 2-Oxoglutarate + CO2 (R00268, EC 1.1.1.42). Catalysed by isocitrate dehydrogenase: icd. Alternatively: Isocitrate + NADP+ <=> 2-Oxoglutarate + CO2 + NADPH + H+ (R00267, EC 1.1.1.42). Catalysed by isocitrate dehydrogenase: icd.

## Citrate cycle (TCA cycle, Krebs cycle) (module M00009, partly present)
1) Acetyl-CoA + Oxaloacetate <=> Citrate. Reaction R00351 (gltA), as in step 1 of module M00010.
2) Citrate <=> Isocitrate. Reaction R01325 (acnB), as in step 2 of module M00010. Then: Reaction R01900 (acnB), as in step 2 of module M00010. Alternatively: Reaction R01324 (acnB), as in step 2 of module M00010.
3) Isocitrate => 2-Oxoglutarate. Reaction R01899 (icd), as in step 3 of module M00010. Then: Reaction R00268 (icd), as in step 3 of module M00010. Alternatively: Reaction R00267 (icd), as in step 3 of module M00010.
4) 2-Oxoglutarate + Enzyme N6-(lipoyl)lysine => [Dihydrolipoyllysine-residue succinyltransferase] S-succinyldihydrolipoyllysine. Reaction R00621 then R03316 or R01700. No gene is listed for this step.
5) [Dihydrolipoyllysine-residue succinyltransferase] S-succinyldihydrolipoyllysine <=> Succinyl-CoA + Enzyme N6-(dihydrolipoyl)lysine. Reaction R02570. No gene is listed for this step.
6) Enzyme N6-(dihydrolipoyl)lysine <=> Enzyme N6-(lipoyl)lysine. Reaction R07618. No gene is listed for this step.
* Alternative to steps 4-5: 2-Oxoglutarate <=> Succinyl-CoA. 2 Reduced ferredoxin + Succinyl-CoA + CO2 + 2 H+ <=> 2 Oxidized ferredoxin + 2-Oxoglutarate + CoA (R01197, EC 1.2.7.11, 1.2.7.3). Catalysed by 2-oxoglutarate/2-oxoacid ferredoxin oxidoreductase subunit alpha: oorA (CSUIS_0899); 2-oxoglutarate/2-oxoacid ferredoxin oxidoreductase subunit beta: oorB (CSUIS_0898); 2-oxoglutarate ferredoxin oxidoreductase subunit delta: oorD (CSUIS_0900); 2-oxoglutarate ferredoxin oxidoreductase subunit gamma: oorC (CSUIS_0897).
7) Succinyl-CoA <=> Succinate. Succinyl-CoA + Acetate <=> Acetyl-CoA + Succinate (R10343, EC 2.8.3.18). Catalysed by succinyl-CoA:acetate CoA-transferase: CSUIS_0801.
8) Succinate <=> Fumarate. Quinone + Succinate <=> Hydroquinone + Fumarate (R02164, EC 1.3.5.1). Catalysed by succinate dehydrogenase flavoprotein subunit: frdA (CSUIS_1150); succinate dehydrogenase iron-sulfur subunit: frdB (CSUIS_1151); succinate dehydrogenase subunit C: frdC (CSUIS_1149).
9) Fumarate <=> (S)-Malate. (S)-Malate <=> Fumarate + H2O (R01082, EC 4.2.1.2). Catalysed by fumarate hydratase, class II: fumC (CSUIS_1181).
10) (S)-Malate => Oxaloacetate. (S)-Malate + NAD+ <=> Oxaloacetate + NADH + H+ (R00342, EC 1.1.1.37). Catalysed by malate dehydrogenase: mdh (CSUIS_0901). Alternatively: (S)-Malate + Quinone <=> Oxaloacetate + Hydroquinone (R00361, EC 1.1.5.4). Catalysed by malate dehydrogenase (quinone): mqo (CSUIS_0330).

## Further reactions
* Pyruvate <=> Acetyl-CoA. 2 Reduced ferredoxin + Acetyl-CoA + CO2 + 2 H+ <=> 2 Oxidized ferredoxin + Pyruvate + CoA (R01196, EC 1.2.7.1, 1.2.7.11). Catalysed by 2-oxoglutarate/2-oxoacid ferredoxin oxidoreductase subunit alpha: oorA; 2-oxoglutarate/2-oxoacid ferredoxin oxidoreductase subunit beta: oorB; pyruvate-ferredoxin/flavodoxin oxidoreductase: por (CSUIS_0425).
* Oxaloacetate => Phosphoenolpyruvate. ATP + Oxaloacetate <=> ADP + Phosphoenolpyruvate + CO2 (R00341, EC 4.1.1.49). Catalysed by phosphoenolpyruvate carboxykinase (ATP): pckA (CSUIS_0505).
* Pyruvate => Oxaloacetate. ATP + Pyruvate + HCO3- <=> ADP + Orthophosphate + Oxaloacetate (R00344, EC 6.4.1.1). Catalysed by pyruvate carboxylase subunit A: pycA (CSUIS_1114); pyruvate carboxylase subunit B: pycB (CSUIS_0506).

## Compounds on the reference map, across all species
Pyruvate; Acetyl-CoA; 2-Oxoglutarate; Oxaloacetate; Succinate; Thiamin diphosphate; Phosphoenolpyruvate; Succinyl-CoA; Fumarate; (S)-Malate; Citrate; Isocitrate; cis-Aconitate; 2-(alpha-Hydroxyethyl)thiamine diphosphate; Oxalosuccinate; 3-Carboxy-1-hydroxypropyl-ThPP; Enzyme N6-(lipoyl)lysine; Enzyme N6-(dihydrolipoyl)lysine; [Dihydrolipoyllysine-residue succinyltransferase] S-succinyldihydrolipoyllysine; [Dihydrolipoyllysine-residue acetyltransferase] S-acetyldihydrolipoyllysine

## Modules complete in this genome
* Citrate cycle, first carbon oxidation, oxaloacetate => 2-oxoglutarate (M00010)
* Gluconeogenesis, oxaloacetate => fructose-6P (M00003)
* Pyruvate oxidation, pyruvate => acetyl-CoA (M00307)

## Related pathways
* Glycolysis / Gluconeogenesis; Fatty acid biosynthesis; Oxidative phosphorylation; Arginine biosynthesis; Alanine, aspartate and glutamate metabolism; Valine, leucine and isoleucine degradation; Tyrosine metabolism; D-Amino acid metabolism; Glyoxylate and dicarboxylate metabolism
